# Fluid shear stress and atherosclerosis - Theropithecus gelada (gelada)
KEGG pathway tge05418
Organism: Theropithecus gelada (gelada) (Eukaryotes > Animals > Mammals > Primates)
The steps and any description are KEGG's general ones. This genome's genes are matched to them by orthology.
Class: Human Diseases > Cardiovascular disease

Interactions and regulation (reference wiring, genes placed by orthology)
  Tetrahydrobiopterin is linked to NOS3 (relation type not given).
  NOS3 activates Nitric oxide.
  Heparan sulfate/Chondroitin sulfate/Hyaluronate binds GPC1 group (GPC1, SDC1, SDC2, SDC4).
  GPC1 group indirectly activates the complex of NOS3 + CAV1/CAV2/CAV3 + CALML6 group (CALML6, CALM3, CALML4, CALM1, CALML3, CALML5, CALM2, 112631384 [CALM]) + HSP90AB1/HSP90AA1/HSP90B1.
  Calcium cation indirectly activates NOS3.
  KEAP1 dissociates from NFE2L2.
  NFE2L2 induces expression of HMOX1, MGST3 group (MGST3, GSTM1, GSTM3, GSTM2, GSTM4, GSTA4, MGST2, GSTO2, GSTO1, GSTT2B, MGST1, GSTP1, 112608562 [GST], 112615486 [GST], 112620616 [GST], 112622506 [GST], 112622507 [GST], 112622508 [GST], 112622509 [GST], 112632541 [GST], 112633418 [GST], 112633539 [GST]), NQO1, SQSTM1, TXN/TXN2/112622724 [TXN], NOS3, NPPC, ASS1, THBD and PLAT.
  PECAM1 indirectly activates PIK3CA group (PIK3CA, PIK3CB, PIK3CD, PIK3R2, PIK3R3, PIK3R1).
  PIK3CA group indirectly activates AKT3/AKT2/AKT1 and ITGA2B/ITGAV/ITGB3.
  AKT3/AKT2/AKT1 activates NOS3 by phosphorylation.
  ITGA2B/ITGAV/ITGB3 activates SRC.
  SRC activates PTK2 by phosphorylation.
  PTK2 indirectly activates AKT3/AKT2/AKT1.
  PTK2 activates ARHGEF2.
  ARHGEF2 activates RHOC/RHOA/112622050 [RHOA].
  RHOC/RHOA/112622050 [RHOA] activates ACTG1 group (ACTG1, ACTB, 112611351 [ACTB_G1], 112617717 [ACTB_G1], 112629346 [ACTB_G1], 112630227 [ACTB_G1]).
  The complex of CDH5 + KDR + CTNNB1 indirectly activates PRKAA2/PRKAA1 and PIK3CA group.
  MAP2K5 activates MAPK7 by phosphorylation.
  MAPK7 activates NFE2L2 by phosphorylation.
  MEF2A/MEF2C induces expression of KLF2.
  KLF2 induces expression of HMOX1, MGST3 group, NQO1, SQSTM1, TXN/TXN2/112622724 [TXN], NOS3, NPPC, ASS1, THBD and PLAT.
  KLF2 binds NFKB1/RELA.
  NFKB1/RELA induces expression of MMP2/MMP9, CTSL group (CTSL, 112607659 [CTSL], 112618017 [CTSL], 112618018 [CTSL]), CCL2, VCAM1, ICAM1, SELE, TNF, IL1A/IL1B, IFNG, PDGFA/PDGFB, EDN1 and VEGFA.
  NFE2L2 indirectly activates DUSP1.
  DUSP1 inhibits MAPK10/MAPK9/MAPK8 and MAPK14 group (MAPK14, MAPK13, MAPK11, MAPK12) by phosphorylation.
  MAPK14 group activates FOS/JUN by phosphorylation.
  FOS/JUN induces expression of MMP2/MMP9, CTSL group, CCL2, VCAM1, ICAM1, SELE, TNF, IL1A/IL1B, IFNG, PDGFA/PDGFB, EDN1 and VEGFA.
  MAPK10/MAPK9/MAPK8 activates FOS/JUN by phosphorylation.
  The complex of CDH5 + PECAM1 + KDR indirectly activates ITGAV/ITGB3.
  ITGAV/ITGB3 indirectly activates NFKB1/RELA.
  TNFRSF1A indirectly activates MAP3K7 and MAP3K5.
  MAP3K7 activates IKBKG group (IKBKG, CHUK, IKBKB, 112616847 [IKBKG]) by phosphorylation.
  IKBKG group indirectly activates NFKB1/RELA.
  MAP3K5 activates MAP2K4/MAP2K7 and MAP2K4/MAP2K6 by phosphorylation.
  MAP2K4/MAP2K6 activates MAPK14 group by phosphorylation.
  MAP2K4/MAP2K7 activates MAPK10/MAPK9/MAPK8 by phosphorylation.
  IL1R1/IL1R2 indirectly activates MAP3K7 and MAP3K5.
  TP53 binds SUMO2 group (SUMO2, SUMO3, SUMO1, 112605291 [SUMO], 112617600 [SUMO], 112624527 [SUMO], 112627068 [SUMO], 112630435 [SUMO], 112635160 [SUMO]).
  BMP4 activates BMPR2 group (BMPR2, ACVR2A, ACVR2B, ACVR1, BMPR1A, BMPR1B).
  BMPR2 group indirectly activates the complex of NOX1 + CYBA + NCF1 + NCF2 + RAC1/RAC2/RAC3.
  The complex of NOX1 + CYBA + NCF1 + NCF2 + RAC1/RAC2/RAC3 indirectly activates Superoxide.
  Peroxynitrite indirectly activates PRKCZ/112617420 [PRKCZ].
  PRKCZ/112617420 [PRKCZ] inhibits MAPK7 by phosphorylation.
  PRKCZ/112617420 [PRKCZ] binds PIAS4.
  The complex of PIAS4 + PRKCZ/112617420 [PRKCZ] activates the complex of TP53 + SUMO2 group.
  TP53 indirectly inhibits BCL2.

Genes
  NQO1 (112614713): NAD(P)H dehydrogenase [quinone] 1 isoform X1 [K00355; EC 1.6.5.2]
  HMOX1 (112633215): heme oxygenase 1 [K00510; EC 1.14.14.18]
  MGST3 (112608193): microsomal glutathione S-transferase 3 isoform X1 [K00799; EC 2.5.1.18]
  112608562: LOW QUALITY PROTEIN: glutathione S-transferase A1-like [K00799; EC 2.5.1.18]
  112615486: glutathione S-transferase omega-1-like isoform X1 [K00799; EC 2.5.1.18]
  GSTM1 (112617555): glutathione S-transferase Mu 1 isoform X1 [K00799; EC 2.5.1.18]
  112620616: glutathione S-transferase Mu 5-like [K00799; EC 2.5.1.18]
  GSTM3 (112621167): glutathione S-transferase Mu 3 isoform X1 [K00799; EC 2.5.1.18]
  GSTM2 (112621171): glutathione S-transferase Mu 2 isoform X1 [K00799; EC 2.5.1.18]
  GSTM4 (112621181): LOW QUALITY PROTEIN: glutathione S-transferase Mu 1-like [K00799; EC 2.5.1.18]
  112622506: glutathione S-transferase A5 [K00799; EC 2.5.1.18]
  112622507: glutathione S-transferase A3 isoform X1 [K00799; EC 2.5.1.18]
  112622508: glutathione S-transferase A1 [K00799; EC 2.5.1.18]
  112622509: glutathione S-transferase A2-like [K00799; EC 2.5.1.18]
  GSTA4 (112623241): glutathione S-transferase A4 isoform X1 [K00799; EC 2.5.1.18]
  MGST2 (112624568): microsomal glutathione S-transferase 2 isoform X1 [K00799; EC 2.5.1.18]
  GSTO2 (112631543): glutathione S-transferase omega-2 isoform X1 [K00799; EC 2.5.1.18]
  GSTO1 (112631835): glutathione S-transferase omega-1 isoform X1 [K00799; EC 2.5.1.18]
  112632541: glutathione S-transferase theta-4-like [K00799; EC 2.5.1.18]
  GSTT2B (112633149): glutathione S-transferase theta-2B isoform X1 [K00799; EC 2.5.1.18]
  112633418: glutathione S-transferase theta-4-like [K00799; EC 2.5.1.18]
  112633539: glutathione S-transferase theta-1 isoform X1 [K00799; EC 2.5.1.18]
  MGST1 (112633995): microsomal glutathione S-transferase 1 [K00799; EC 2.5.1.18]
  PIK3CA (112618874): phosphatidylinositol 4,5-bisphosphate 3-kinase catalytic subunit alpha isoform [K00922; EC 2.7.1.153]
  PIK3CB (112619294): phosphatidylinositol 4,5-bisphosphate 3-kinase catalytic subunit beta isoform [K00922; EC 2.7.1.153]
  PIK3CD (112634042): phosphatidylinositol 4,5-bisphosphate 3-kinase catalytic subunit delta isoform [K00922; EC 2.7.1.153]
  PLAT (112629712): tissue-type plasminogen activator isoform X1 [K01343; EC 3.4.21.68]
  CTSL (112607654): cathepsin L1 isoform X1 [K01365; EC 3.4.22.15]
  112607659: LOW QUALITY PROTEIN: putative inactive cathepsin L-like protein CTSL3P [K01365; EC 3.4.22.15]
  112618017: LOW QUALITY PROTEIN: cathepsin L1-like [K01365; EC 3.4.22.15]
  112618018: cathepsin L1-like [K01365; EC 3.4.22.15]
  MMP2 (112613724): 72 kDa type IV collagenase isoform X1 [K01398; EC 3.4.24.24]
  MMP9 (112632530): matrix metalloproteinase-9 [K01403; EC 3.4.24.35]
  ASS1 (112607884): argininosuccinate synthase isoform X1 [K01940; EC 6.3.4.5]
  CTNNB1 (112618943): catenin beta-1 isoform X1 [K02105]
  BCL2 (112611529): apoptosis regulator Bcl-2 isoform X1 [K02161]
  CALML6 (112609174): calmodulin-like protein 6 isoform X1 [K02183]
  CALM3 (112612423): calmodulin-3 isoform X1 [K02183]
  CALML4 (112627411): LOW QUALITY PROTEIN: calmodulin-like protein 4 [K02183]
  CALM1 (112628492): calmodulin-1 isoform X1 [K02183]
  112631384: calmodulin [K02183]
  CALML3 (112631589): calmodulin-like protein 3 [K02183]
  CALML5 (112631867): calmodulin-like protein 5 [K02183]
  CALM2 (112636897): calmodulin-2 isoform X1 [K02183]
  NFKB1 (112624752): nuclear factor NF-kappa-B p105 subunit isoform X1 [K02580]
  PIK3R2 (112612001): phosphatidylinositol 3-kinase regulatory subunit beta isoform X1 [K02649]
  PIK3R3 (112614522): phosphatidylinositol 3-kinase regulatory subunit gamma isoform X1 [K02649]
  PIK3R1 (112625914): phosphatidylinositol 3-kinase regulatory subunit alpha isoform X1 [K02649]
  TNF (112622917): tumor necrosis factor [K03156]
  TNFRSF1A (112635096): tumor necrosis factor receptor superfamily member 1A isoform X1 [K03158]
  TXN (112608386): thioredoxin isoform X1 [K03671]
  112622724: thioredoxin [K03671]
  TXN2 (112633468): thioredoxin, mitochondrial [K03671]
  THBD (112633354): thrombomodulin [K03907]
  HSP90AB1 (112623675): heat shock protein HSP 90-beta isoform X1 [K04079]
  HSP90AA1 (112628278): heat shock protein HSP 90-alpha [K04079]
  PDGFA (112620011): platelet-derived growth factor subunit A [K04359]
  FOS (112628560): proto-oncogene c-Fos isoform X1 [K04379]
  IL1A (112604839): interleukin-1 alpha [K04383]
  IL1R1 (112604908): interleukin-1 receptor type 1 isoform X1 [K04386]
  IL1R2 (112604767): interleukin-1 receptor type 2 [K04387]
  RAC1 (112620191): ras-related C3 botulinum toxin substrate 1 isoform X1 [K04392]
  MAP3K5 (112623422): mitogen-activated protein kinase kinase kinase 5 [K04426; EC 2.7.11.25]
  MAP3K7 (112622899): mitogen-activated protein kinase kinase kinase 7 isoform X1 [K04427; EC 2.7.11.25]
  MAP2K4 (112609481): dual specificity mitogen-activated protein kinase kinase 4 isoform X1 [K04430; EC 2.7.12.2]
  MAP2K7 (112613256): dual specificity mitogen-activated protein kinase kinase 7 isoform X1 [K04431; EC 2.7.12.2]
  MAP2K6 (112609390): dual specificity mitogen-activated protein kinase kinase 6 [K04433; EC 2.7.12.2]
  MAPK10 (112624632): mitogen-activated protein kinase 10 isoform X1 [K04440; EC 2.7.11.24]
  MAPK9 (112626308): mitogen-activated protein kinase 9 isoform X1 [K04440; EC 2.7.11.24]
  MAPK8 (112631631): mitogen-activated protein kinase 8 isoform X1 [K04440; EC 2.7.11.24]
  MAPK14 (112622701): mitogen-activated protein kinase 14 isoform X1 [K04441; EC 2.7.11.24]
  MAPK13 (112623522): mitogen-activated protein kinase 13 isoform X1 [K04441; EC 2.7.11.24]
  MAPK11 (112633066): mitogen-activated protein kinase 11 [K04441; EC 2.7.11.24]
  MAPK12 (112633654): mitogen-activated protein kinase 12 isoform X1 [K04441; EC 2.7.11.24]
  JUN (112619625): transcription factor AP-1 [K04448]
  TP53 (112610199): cellular tumor antigen p53 isoform X1 [K04451]
  MEF2C (112625783): myocyte-specific enhancer factor 2C isoform X1 [K04454]
  AKT3 (112609286): RAC-gamma serine/threonine-protein kinase isoform X1 [K04456; EC 2.7.11.1]
  AKT2 (112612288): RAC-beta serine/threonine-protein kinase isoform X1 [K04456; EC 2.7.11.1]
  AKT1 (112629473): RAC-alpha serine/threonine-protein kinase isoform X1 [K04456; EC 2.7.11.1]
  MAP2K5 (112627876): dual specificity mitogen-activated protein kinase kinase 5 isoform X1 [K04463; EC 2.7.12.2]
  MAPK7 (112609132): mitogen-activated protein kinase 7 isoform X1 [K04464; EC 2.7.11.24]
  CHUK (112632013): inhibitor of nuclear factor kappa-B kinase subunit alpha isoform X1 [K04467; EC 2.7.11.10]
  RHOC (112608311): rho-related GTP-binding protein RhoC isoform X1 [K04513]
  RHOA (112618614): transforming protein RhoA isoform X1 [K04513]
  112622050: Ras homolog gene family, member A [K04513]
  IL1B (112604696): interleukin-1 beta isoform X1 [K04519]
  BMP4 (112629358): bone morphogenetic protein 4 isoform X1 [K04662]
  ACVR2A (112635816): activin receptor type-2A isoform X1 [K04670; EC 2.7.11.30]
  BMPR2 (112636031): bone morphogenetic protein receptor type-2 [K04671; EC 2.7.11.30]
  BMPR1A (112631744): bone morphogenetic protein receptor type-1A isoform X1 [K04673; EC 2.7.11.30]
  ACVR1 (112636566): activin receptor type-1 [K04675; EC 2.7.11.30]
  IFNG (112634767): interferon gamma [K04687]
  RELA (112605794): transcription factor p65 isoform X1 [K04735]
  TRPV4 (112634530): transient receptor potential cation channel subfamily V member 4 [K04973]
  KDR (112624522): vascular endothelial growth factor receptor 2 [K05098; EC 2.7.10.1]
  VEGFA (112622794): vascular endothelial growth factor A isoform X1 [K05448]
  NFE2L2 (112636618): nuclear factor erythroid 2-related factor 2 isoform X1 [K05638]
  ACTG1 (112609651): actin, cytoplasmic 2 isoform X1 [K05692]
  112611351: actin, cytoplasmic 1 isoform X1 [K05692]
  112617717: actin, cytoplasmic 2-like [K05692]
  112629346: actin, cytoskeletal 4-like [K05692]
  112630227: LOW QUALITY PROTEIN: actin, alpha skeletal muscle-like [K05692]
  ACTB (112634325): actin, cytoplasmic 1 isoform X1 [K05692]
  SRC (112633533): proto-oncogene tyrosine-protein kinase Src [K05704; EC 2.7.10.2]
  PTK2 (112630666): focal adhesion kinase 1 isoform X1 [K05725; EC 2.7.10.2]
  SDC1 (112604649): syndecan-1 [K06257]
  CAV1 (112621447): caveolin-1 isoform X1 [K06278]
  PECAM1 (112609280): platelet endothelial cell adhesion molecule [K06471]
  ITGA2B (112609387): integrin alpha-IIb [K06476]
  ITGAV (112635941): integrin alpha-V isoform X1 [K06487]
  ICAM1 (112613138): intercellular adhesion molecule 1 [K06490]
  ITGB3 (112609798): integrin beta-3 isoform X1 [K06493]
  SELE (112626345): E-selectin [K06494]
  VCAM1 (112635217): vascular cell adhesion protein 1 isoform X1 [K06527]
  CDH5 (112614526): cadherin-5 [K06533]
  PRKAA2 (112613701): 5'-AMP-activated protein kinase catalytic subunit alpha-2 [K07198; EC 2.7.11.31]
  PRKAA1 (112626017): 5'-AMP-activated protein kinase catalytic subunit alpha-1 isoform X1 [K07198; EC 2.7.11.31]
  IKBKB (112629970): inhibitor of nuclear factor kappa-B kinase subunit beta isoform X1 [K07209; EC 2.7.11.10]
  IKBKG (112616513): NF-kappa-B essential modulator isoform X1 [K07210]
  112616847: NF-kappa-B essential modulator-like [K07210]
  RAC2 (112633210): ras-related C3 botulinum toxin substrate 2 [K07860]
  RAC3 (112609500): ras-related C3 botulinum toxin substrate 3 isoform X1 [K07861]
  NOX1 (112615945): NADPH oxidase 1 [K08008]
  CYBA (112613954): cytochrome b-245, alpha polypeptide [K08009]
  NCF2 (112619244): neutrophil cytosolic factor 2 [K08010]
  NCF1 (112620652): neutrophil cytosolic factor 1 [K08011]
  GPC1 (112636328): glypican-1 [K08107]
  MEF2A (112628627): myocyte-specific enhancer factor 2A isoform X1 [K09260]
  HSP90B1 (112634742): endoplasmin [K09487]
  KEAP1 (112612092): kelch-like ECH-associated protein 1 [K10456]
  112605291: small ubiquitin-related modifier 3-like [K12160]
  SUMO2 (112610150): small ubiquitin-related modifier 2 [K12160]
  112617600: small ubiquitin-related modifier 2-like [K12160]
  SUMO3 (112620320): small ubiquitin-related modifier 3 isoform X1 [K12160]
  112624527: LOW QUALITY PROTEIN: small ubiquitin-related modifier 2-like [K12160]
  112627068: small ubiquitin-related modifier 1-like [K12160]
  112630435: small ubiquitin-related modifier 2-like isoform X1 [K12160]
  112635160: small ubiquitin-related modifier 1-like [K12160]
  SUMO1 (112636061): small ubiquitin-related modifier 1 isoform X1 [K12160]
  NPPC (112636607): C-type natriuretic peptide [K12336]
  ARHGEF2 (112626118): Rho guanine nucleotide exchange factor 2 [K12791]
  CAV2 (112621101): caveolin-2 isoform X1 [K12958]
  CAV3 (112619594): caveolin-3 [K12959]
  NOS3 (112620359): nitric oxide synthase, endothelial isoform X1 [K13242; EC 1.14.13.39]
  BMPR1B (112624237): bone morphogenetic protein receptor type-1B isoform X1 [K13578; EC 2.7.11.30]
  ACVR2B (112618906): activin receptor type-2B [K13596; EC 2.7.11.30]
  SQSTM1 (112626197): sequestosome-1 isoform X1 [K14381]
  CCL2 (112609760): C-C motif chemokine 2 [K14624]
  PIAS4 (112613308): E3 SUMO-protein ligase PIAS4 [K16065; EC 2.3.2.27]
  SDC2 (112629879): syndecan-2 isoform X1 [K16336]
  SDC4 (112633020): syndecan-4 [K16338]
  EDN1 (112623785): endothelin-1 [K16366]
  PDGFB (112633086): platelet-derived growth factor subunit B [K17386]
  KLF2 (112612991): Krueppel-like factor 2 [K17845]
  112617420: protein kinase C zeta type-like [K18952; EC 2.7.11.13]
  PRKCZ (112622236): protein kinase C zeta type [K18952; EC 2.7.11.13]
  DUSP1 (112625873): dual specificity protein phosphatase 1 [K21278; EC 3.1.3.16, 3.1.3.48]
  GSTP1 (112606114): glutathione S-transferase P isoform X1 [K23790; EC 2.5.1.18]
